# FUNDC1
Organism: Homo sapiens

Predicted complexes listed under this subunit:
FUNDC1, MZB1, FUNDC2 [hu.MAP3]
FUNDC1, FUNDC2 [hu.MAP, hu.MAP2]